Pathway: Fatty acid biosynthesis - Leucobacter sp. HNU
KEGG pathway leuc00061
Organism: Leucobacter sp. HNU (Prokaryotes > Bacteria > Actinomycetota > Leucobacter)
Genes are placed on KEGG's reference pathway by orthology. The organism may not use every step.
Only part of this genome's gene assignments is listed here.
Class: Metabolism > Lipid metabolism

Reactions
* Acetoacetyl-[acp] <=> (3R)-3-Hydroxybutanoyl-[acyl-carrier protein]. (3R)-3-Hydroxybutanoyl-[acyl-carrier protein] + NADP+ <=> Acetoacetyl-[acp] + NADPH + H+ (R04533, EC 1.1.1.100). Catalysed by 3-oxoacyl-[acyl-carrier protein] reductase: AB3K78_01875.
* 3-Oxohexanoyl-[acp] <=> (3R)-3-Hydroxyhexanoyl-[acyl-carrier protein]. (3R)-3-Hydroxyhexanoyl-[acyl-carrier protein] + NADP+ <=> 3-Oxohexanoyl-[acp] + NADPH + H+ (R04953, EC 1.1.1.100). Catalysed by 3-oxoacyl-[acyl-carrier protein] reductase: AB3K78_01875.
* 3-Oxooctanoyl-[acp] <=> (3R)-3-Hydroxyoctanoyl-[acyl-carrier protein]. (3R)-3-Hydroxyoctanoyl-[acyl-carrier protein] + NADP+ <=> 3-Oxooctanoyl-[acp] + NADPH + H+ (R04536, EC 1.1.1.100). Catalysed by 3-oxoacyl-[acyl-carrier protein] reductase: AB3K78_01875.
* 3-Oxodecanoyl-[acp] <=> (3R)-3-Hydroxydecanoyl-[acyl-carrier protein]. (3R)-3-Hydroxydecanoyl-[acyl-carrier protein] + NADP+ <=> 3-Oxodecanoyl-[acp] + NADPH (R04534, EC 1.1.1.100). Catalysed by 3-oxoacyl-[acyl-carrier protein] reductase: AB3K78_01875.
* 3-Oxododecanoyl-[acp] <=> (3R)-3-Hydroxydodecanoyl-[acyl-carrier protein]. (3R)-3-Hydroxydodecanoyl-[acyl-carrier protein] + NADP+ <=> 3-Oxododecanoyl-[acp] + NADPH + H+ (R04964, EC 1.1.1.100). Catalysed by 3-oxoacyl-[acyl-carrier protein] reductase: AB3K78_01875.
* 3-Oxotetradecanoyl-[acp] <=> (3R)-3-Hydroxytetradecanoyl-[acyl-carrier protein]. (3R)-3-Hydroxytetradecanoyl-[acyl-carrier protein] + NADP+ <=> 3-Oxotetradecanoyl-[acp] + NADPH + H+ (R04566, EC 1.1.1.100). Catalysed by 3-oxoacyl-[acyl-carrier protein] reductase: AB3K78_01875.
* 3-Oxohexadecanoyl-[acp] <=> (3R)-3-Hydroxypalmitoyl-[acyl-carrier protein]. (3R)-3-Hydroxypalmitoyl-[acyl-carrier protein] + NADP+ <=> 3-Oxohexadecanoyl-[acp] + NADPH + H+ (R04543, EC 1.1.1.100). Catalysed by 3-oxoacyl-[acyl-carrier protein] reductase: AB3K78_01875.
* Acetyl-CoA <=> Malonyl-CoA. ATP + Acetyl-CoA + HCO3- <=> ADP + Orthophosphate + Malonyl-CoA (R00742, EC 6.4.1.2). Catalysed by acetyl-CoA/propionyl-CoA/long-chain acyl-CoA carboxylase, biotin carboxylase, biotin carboxyl carrier protein: AB3K78_12095.
* 3-Oxoacyl-[acyl-carrier protein] <=> (3R)-3-Hydroxyacyl-[acyl-carrier protein]. (3R)-3-Hydroxyacyl-[acyl-carrier protein] + NADP+ <=> 3-Oxoacyl-[acyl-carrier protein] + NADPH + H+ (R02767, EC 1.1.1.100). Catalysed by 3-oxoacyl-[acyl-carrier protein] reductase: AB3K78_01875.
* 3-Oxostearoyl-[acp] <=> (3R)-3-Hydroxyoctadecanoyl-[acyl-carrier protein]. 3-Oxostearoyl-[acp] + NADPH + H+ <=> (3R)-3-Hydroxyoctadecanoyl-[acyl-carrier protein] + NADP+ (R07763, EC 1.1.1.100). Catalysed by 3-oxoacyl-[acyl-carrier protein] reductase: AB3K78_01875.
